Subunit: ENPP4
Organism: Homo sapiens

Predicted complexes listed under this subunit:
- ACP2, ATP13A3, ENPP4 [hu.MAP]
- LSMEM2, MOSPD2, ENPP4 [hu.MAP3]
- PCP4, ARSF, GPLD1, ENPP4 [hu.MAP3]